MapMan bin: Amino acid metabolism > degradation > proline > delta-1-pyrroline-5-carboxylate dehydrogenase
Species: Magnolia biondii
Database: MapMan bin assignment (PLAZA 5.0)
Identifier: 4.2.3.2
Parent bin: Amino acid metabolism > degradation > proline

Genes assigned to this bin (1):
- MBI04_g05752_MAGBIO
